Amino acid metabolism > biosynthesis > glutamate family > histidine > phosphoribosyl-formimino-AICAR-phosphate isomerase
Galdieria sulphuraria, MapMan bin assignment (Mercator4 X4, Ensembl Plants 39)

Identifier: 4.1.1.2.4
Parent bin: Amino acid metabolism > biosynthesis > glutamate family > histidine

Genes assigned to this bin (1):
- Gasu_26080 (phosphoribosylformimino-5-aminoimidazole carboxamide ribotide isomerase)
